Organism: Micromonospora echinofusca. Proteins placed by automatic annotation (unreviewed entries).

Sub-pathway: D-fructose 6-phosphate from N-acetylneuraminate
Step 3 of 5: N-acylglucosamine-6-phosphate 2-epimerase (EC 5.1.3.9). Genes: nanE (GA0070610_1982, A0A1C5G7A4), GA0070610_2430 (A0A1C5G9D6)
  an N-acyl-D-glucosamine 6-phosphate = an N-acyl-D-mannosamine 6-phosphate [RHEA:23932]

Pathway: N-acetylneuraminate degradation (amino-sugar metabolism) in Micromonospora echinofusca.
